NADH repair

Organism: Oryza rufipogon
Source: OrufipogonCyc enzyme list, placed on PMN pathways by enzyme name (computationally predicted pathway/genome database)

Identifier: PWY-6938
Pathway class: Generation of Precursor Metabolites and Energy
Evidence in the reference record: computational

Summary (from the reference record of this pathway):
Studies in the 1950's have shown that glyceraldehyde 3-phosphate dehydrogenase slowly catalyzes the formation of a hydrated form of NADH, called NADHX, from NADH [PMID 13174589]. The equilibrium of this hydration reaction is in favor (100/1) of the hydrated form [PMID 3061454], making the reaction virtually irreversible. In addition, NADHX can be formed spontaneously from NADH under slightly acidic conditions.

NADHX and NADPHX are inhibitors of several dehydrogenases [PMID 9851831] and it is thus important to eliminate them. This is achieved by the enzyme ATP-dependent NAD(P)H-hydrate dehydratase which has been originally described from yeast [Meinhart56]. Upon identification of the yeast enzyme it was found that homologs are found in the overwhelming majority of eukaryotes and prokaryotes. The human and yeast enzymes also accept (S)-NADPHX, with higher maximal activity [PMID 21994945].

Since both (R)-NADHX and (S)-NADHX are formed, but ATP-dependent NAD(P)H-hydrate dehydratase can only accept the S-form, the R form needs to be epimerized to the S-form before it can converted back to NADH. This is achieved by the enzyme NADHX epimerase [PMID 21994945].

While the two enzymes are encoded by two different genes in yeast and humans, in Escherichia coli a single bifunctional protein (encoded by the YjeF gene) is responsible for catalyzing both reactions. However, that protein differs from the eukaryotic proteins by using ADP rather than ATP to drive the dehydration reaction [PMID 21994945].

Steps:
1. NADH + H2O => (R)-NADHX (RXN-12754; spontaneous)
2. (R)-NADHX => (S)-NADHX (EC 5.1.99.6; RXN-12752)
   enzyme: NADHX epimerase, encoded by ORUFI10G08620
3. NADH + H2O => (S)-NADHX (RXN-12753; spontaneous)
4. ATP + (S)-NADHX => H+ + phosphate + NADH + ADP (EC 4.2.1.93; 4.2.1.93-RXN)
   enzyme: ATP-dependent NADH-hydrate dehydratase, encoded by ORUFI11G10180
   follows step 2

Genes (2): ORUFI10G08620, ORUFI11G10180
